Carbohydrate-active enzymes of one genome, by CAZy family (locus or protein name [GenBank protein]).
GlycosylTransferases (GT) in 3 proteins

GT2
  pv_390 [AHH01956.1]
GT4
  pv_59 [AHH01626.1]
GT32
  pv_63 [AHH01630.1]

This is Pithovirus sibericum.